Pathway: Ribosome biogenesis in eukaryotes - Anas platyrhynchos (mallard)
KEGG pathway apla03008
Organism: Anas platyrhynchos (mallard) (Eukaryotes > Animals > Birds > Anseriformes)
The steps and any description are KEGG's general ones. This genome's genes are matched to them by orthology.
Class: Genetic Information Processing > Translation

Genes:
CSNK2A1 (101804286): casein kinase II subunit alpha [K03097; EC 2.7.11.1]
CSNK2A2 (101794550): casein kinase II subunit alpha' isoform X1 [K03097; EC 2.7.11.1]
NOL6 (101796450): nucleolar protein 6 [K14544]
RRP7A (101791333): ribosomal RNA-processing protein 7 homolog A [K14545]
WDR43 (101802156): WD repeat-containing protein 43 [K14546]
UTP4 (119718159): U3 small nucleolar RNA-associated protein 4 homolog [K14548]
UTP15 (101793513): U3 small nucleolar RNA-associated protein 15 homolog [K14549]
HEATR1 (101790877): HEAT repeat-containing protein 1 isoform X1 [K14550]
WDR75 (101802981): WD repeat-containing protein 75 [K14552]
UTP18 (101789585): U3 small nucleolar RNA-associated protein 18 homolog [K14553]
WDR36 (101801197): WD repeat-containing protein 36 isoform X1 [K14554]
TBL3 (101797662): transducin beta-like protein 3 [K14555]
WDR3 (101794315): LOW QUALITY PROTEIN: WD repeat-containing protein 3 [K14556]
UTP6 (101791972): U3 small nucleolar RNA-associated protein 6 homolog [K14557]
PWP2 (101792030): periodic tryptophan protein 2 homolog isoform X1 [K14558]
MPHOSPH10 (101790486): U3 small nucleolar ribonucleoprotein protein MPP10 [K14559]
IMP3 (113843348): LOW QUALITY PROTEIN: U3 small nucleolar ribonucleoprotein protein IMP3 [K14560]
TCOF1 (101803153): treacle protein isoform X1 [K14562]
NOP58 (101794124): nucleolar protein 58 isoform X2 [K14565]
SNU13 (106020692): NHP2-like protein 1 [K12845]
DKC1 (101800079): H/ACA ribonucleoprotein complex subunit DKC1 isoform X1 [K11131; EC 5.4.99.-]
GAR1 (101794249): H/ACA ribonucleoprotein complex subunit 1 [K11128]
FCF1 (101798811): rRNA-processing protein FCF1 homolog [K14566]
UTP14A (101801267): U3 small nucleolar RNA-associated protein 14 homolog A [K14567]
DROSHA (101793462): ribonuclease 3 [K03685; EC 3.1.26.3]
EMG1 (101795903): ribosomal RNA small subunit methyltransferase NEP1 [K14568; EC 2.1.1.260]
BMS1 (101795707): ribosome biogenesis protein BMS1 homolog [K14569]
NAT10 (101805081): RNA cytidine acetyltransferase [K14521; EC 2.3.1.-]
RCL1 (101799840): RNA 3'-terminal phosphate cyclase-like protein isoform X1 [K11108]
POP1 (101796258): ribonucleases P/MRP protein subunit POP1 [K01164; EC 3.1.26.5]
RPP38 (101793209): ribonuclease P protein subunit p38 [K14523; EC 3.1.26.5]
POP4 (101793838): ribonuclease P protein subunit p29 isoform X1 [K03538; EC 3.1.26.5]
POP5 (101791672): ribonuclease P/MRP protein subunit POP5 [K03537; EC 3.1.26.5]
RPP25L (101795810): ribonuclease P protein subunit p25-like protein [K14525; EC 3.1.26.5]
RPP25 (101795962): ribonuclease P protein subunit p25 [K14525; EC 3.1.26.5]
RPP30 (101799352): ribonuclease P protein subunit p30 [K03539; EC 3.1.26.5]
RPP40 (101789574): ribonuclease P protein subunit p40 [K14530; EC 3.1.26.5]
REXO1 (101791604): RNA exonuclease 1 homolog isoform X1 [K14570; EC 3.1.-.-]
REXO5 (101793397): RNA exonuclease 5 isoform X2 [K14570; EC 3.1.-.-]
REXO2 (101797543): oligoribonuclease, mitochondrial [K13288; EC 3.1.-.-]
XRN1 (101794979): 5'-3' exoribonuclease 1 isoform X1 [K12618; EC 3.1.13.-]
XRN2 (101794687): 5'-3' exoribonuclease 2 [K12619; EC 3.1.13.-]
GTPBP4 (106020685): LOW QUALITY PROTEIN: nucleolar GTP-binding protein 1 [K06943]
119713234: nucleolar GTP-binding protein 1-like [K06943]
GNL2 (101803256): nucleolar GTP-binding protein 2 [K14537]
GNL3 (101801538): guanine nucleotide-binding protein-like 3 [K14538]
NVL (101803294): nuclear valosin-containing protein-like isoform X2 [K14571]
MDN1 (101800612): midasin isoform X1 [K14572]
NOB1 (101802692): RNA-binding protein NOB1 [K11883]
RAN (101794739): GTP-binding nuclear protein Ran [K07936]
XPO1 (101802549): exportin-1 isoform X1 [K14290]
NMD3 (101800917): 60S ribosomal export protein NMD3 [K07562]
NXF1 (119715097): nuclear RNA export factor 1 [K14284]
NXT2 (101799293): NTF2-related export protein 2 isoform X4 [K14285]
EIF6 (101792956): eukaryotic translation initiation factor 6 [K03264]
SBDS (101796067): ribosome maturation protein SBDS [K14574]
EFL1 (101805415): elongation factor-like GTPase 1 [K14536; EC 3.6.5.-]
LSG1 (101803102): large subunit GTPase 1 homolog [K14539; EC 3.6.1.-]
AFG2A (101798433): ATPase family protein 2 homolog isoform X1 [K14575]
AK6 (101792026): adenylate kinase isoenzyme 6 [K18532; EC 2.7.4.3]
RIOK1 (119715986): serine/threonine-protein kinase RIO1 [K07178; EC 2.7.11.1]
119714988: serine/threonine-protein kinase RIO2-like isoform X1 [K07179; EC 2.7.11.1]
113841281: 18S ribosomal RNA [K01979]
113841280: 5.8S ribosomal RNA [K01986]
113841282: 28S ribosomal RNA [K01982]
113844534: 5S ribosomal RNA [K01981]
113845691: small nucleolar RNA U3 [K14483]
113845703: small nucleolar RNA U3 [K14483]
113845705: small nucleolar RNA U3 [K14483]
